Nucleotide metabolism > pyrimidines > catabolism > cytidine deaminase
Marchantia polymorpha, MapMan bin assignment (PLAZA 5.0)

Identifier: 6.2.4.2
Parent bin: Nucleotide metabolism > pyrimidines > catabolism

Genes assigned to this bin (1):
- Mapoly0047s0014
